2-deoxy-D-ribose 1-phosphate degradation in Mycoplasmopsis meleagridis ATCC 25294

Class: Carbohydrate degradation. Proteins placed by automatic annotation (unreviewed entries).

Sub-pathway: D-glyceraldehyde 3-phosphate and acetaldehyde from 2-deoxy-alpha-D-ribose 1-phosphate
Step 2 of 2: deoxyribose-phosphate aldolase (EC 4.1.2.4). Genes: deoC (MMELEA_04200, A0A0F5H0W2)
  2-deoxy-D-ribose 5-phosphate = D-glyceraldehyde 3-phosphate + acetaldehyde [RHEA:12821]
